# Cytoskeleton organisation > microfilament network > actin polymerisation > actin capping protein heterodimer > component alpha

Organism: Solanum tuberosum
Source: MapMan bin assignment (Mercator4 v7, UniTato)

Genes assigned to this bin (3):
- Soltu.DM.01G039440
- Soltu.DM.09G020770
- Soltu.DM.09G020660

Identifier: 20.2.2.8.1
Parent bin: Cytoskeleton organisation > microfilament network > actin polymerisation > actin capping protein heterodimer
